Organism: Rattus norvegicus (translated from human by orthology)
Evidence: text mining, prediction, high-throughput screens or automatic expansion of pathway diagrams; not curated as such by hand

Text-mined or predicted regulation:
- Transcription factors without a cited paper, each regulates transcription of [this gene product]: A0A8I5ZMQ8, Egr1, Esr1, Ets1 [PAZAR, DoRothEA confidence D]

Target: Tbc1d10c
Identifier: A6HYV3